# Fructose and mannose metabolism - Pseudomonas agarici
KEGG pathway pagb00051
Organism: Pseudomonas agarici (Prokaryotes > Bacteria > other Gammaproteobacteria > Pseudomonas)
The steps and any description are KEGG's general ones. This genome's genes are matched to them by orthology.
Only part of this genome's gene assignments is listed here.
Class: Metabolism > Carbohydrate metabolism

## GDP-Man biosynthesis, Fru-6P => GDP-Man (module M01000, complete in this genome)
(1) D-Fructose 6-phosphate <=> D-Mannose 6-phosphate. D-Mannose 6-phosphate <=> D-Fructose 6-phosphate (R00772, EC 5.3.1.8). Catalysed by mannose-1-phosphate guanylyltransferase / mannose-6-phosphate isomerase: AWM79_03545.
(2) D-Mannose 6-phosphate <=> D-Mannose 1-phosphate. Reaction R01818.
(3) D-Mannose 1-phosphate => GDP-mannose. GTP + D-Mannose 1-phosphate <=> Diphosphate + GDP-mannose (R00885, EC 2.7.7.13). Catalysed by mannose-1-phosphate guanylyltransferase / mannose-6-phosphate isomerase: AWM79_03545.

## Further reactions
D-Fructose 1,6-bisphosphate => D-Fructose 6-phosphate. D-Fructose 1,6-bisphosphate + H2O <=> D-Fructose 6-phosphate + Orthophosphate (R00762, EC 3.1.3.11). Catalysed by fructose-1,6-bisphosphatase I: AWM79_15000.

## Modules complete in this genome
GDP-Man biosynthesis, Fru-6P => GDP-Man (M01000)
